# Glutathione metabolism - Agromyces archimandritae
KEGG pathway aarc00480
Organism: Agromyces archimandritae (Prokaryotes > Bacteria > Actinomycetota > Agromyces)
Derived from the reference map by orthology, which does not show that the pathway is active here.
Class: Metabolism > Metabolism of other amino acids

Reactions
  5-Oxoproline => L-Glutamate. ATP + 5-Oxoproline + 2 H2O <=> ADP + Orthophosphate + L-Glutamate (R00251, EC 3.5.2.9). Catalysed by 5-oxoprolinase (ATP-hydrolysing) subunit A: G127AT_13935.
  Glutathione => Glutathione disulfide. Hydrogen peroxide + 2 Glutathione <=> Glutathione disulfide + 2 H2O (R00274, EC 1.11.1.9). Catalysed by glutathione peroxidase: G127AT_14020.
  Cys-Gly => Glycine + L-Cysteine. Cys-Gly + H2O <=> L-Cysteine + Glycine (R00899, EC 3.4.11.1, 3.4.11.2). Catalysed by leucyl aminopeptidase: G127AT_00605; aminopeptidase N: pepN (G127AT_00910), pepN (G127AT_15060), pepN (G127AT_15065).
  R-S-Cysteinylglycine => S-Substituted L-cysteine + Glycine. R-S-Cysteinylglycine + H2O <=> S-Substituted L-cysteine + Glycine (R04951, EC 3.4.11.1, 3.4.11.2). Catalysed by leucyl aminopeptidase: G127AT_00605; aminopeptidase N: pepN.
  NADP+ => NADPH. Isocitrate + NADP+ <=> 2-Oxoglutarate + CO2 + NADPH + H+ (R00267, EC 1.1.1.42). Catalysed by isocitrate dehydrogenase: G127AT_11490.
  NADP+ => NADPH. 6-Phospho-D-gluconate + NADP+ <=> D-Ribulose 5-phosphate + CO2 + NADPH + H+ (R01528, EC 1.1.1.44). Catalysed by 6-phosphogluconate dehydrogenase: gndA (G127AT_12715).
  NADP+ => NADPH. beta-D-Glucose 6-phosphate + NADP+ <=> D-Glucono-1,5-lactone 6-phosphate + NADPH + H+ (R02736, EC 1.1.1.363, 1.1.1.49). Catalysed by glucose-6-phosphate 1-dehydrogenase: G127AT_15670.
